Peptidyl-diphthamide biosynthesis in Leishmania braziliensis

Class: Protein modification. Proteins placed by automatic annotation (unreviewed entries).

Member: 2-(3-amino-3-carboxypropyl)histidine synthase (EC 2.5.1.108). Genes: LBRM_31_0170 (A4HIY1)
  L-histidyl-[translation elongation factor 2] + S-adenosyl-L-methionine = 2-[(3S)-amino-3-carboxypropyl]-L-histidyl-[translation elongation factor 2] + S-methyl-5'-thioadenosine + H(+) [RHEA:36783]
Member: diphthine methyl ester synthase (EC 2.1.1.314). Genes: LBRM_31_1820 (A4HJE1)
  2-[(3S)-amino-3-carboxypropyl]-L-histidyl-[translation elongation factor 2] + 4 S-adenosyl-L-methionine = diphthine methyl ester-[translation elongation factor 2] + 4 S-adenosyl-L-homocysteine + 3 H(+) [RHEA:42652]
Other members. Genes: LBRM_33_2690 (A4HLV3)
